MAPK signaling pathway - fly - Scleropages formosus (Asian bonytongue)
KEGG pathway sfm04013
Organism: Scleropages formosus (Asian bonytongue) (Eukaryotes > Animals > Fishes > other Teleostei)
Derived from the reference map by orthology, which does not show that the pathway is active here.
Class: Environmental Information Processing > Signal transduction

The mitogen-activated protein kinase (MAPK) signaling cascades that are highly conserved from yeast to mammals use protein phosphorylation to convey signals intracellularly, and play a crucial role in mitosis, apoptosis, motility and metabolism. In fruit fly, three major classes of MAPK pathways have been distinguished with little or no redundancy, including extracellular signal-regulated kinase (ERK) / Rolled, c-Jun N-terminal kinase (JNK) / Bsk, and p38 kinase. Signals from growth factors or mitogens are dominantly transduced by the ERK pathway, whereas the JNK and p38 pathways are activated mostly by environmental stresses. The MAPK signaling cascades are typically linked to regulation of gene expression, because transcription factors are often the targets of regulatory phosphorylation events.

Interactions and regulation (reference wiring, genes placed by orthology)
egfra activates shc1.
rasa1b/rasa1a inhibits kras group (kras, 108933921 [KRAS], 108941738 [KRAS], 114909046 [KRAS]).
kras group activates braf.
braf binds ywhaz group (ywhaz, ywhaqb, ywhaba, ywhaqa, 108930462 [YWHAB_Q_Z], 108940674 [YWHAB_Q_Z]).
braf phosphorylates map2k1.
map2k1 phosphorylates mapk1/mapk3/108933025 [ERK].
mapk1/mapk3/108933025 [ERK] inhibits cicb, tle1 and etv7/108942540 [ETV6_7] by phosphorylation.
tle1 represses expression of nr2e1.
cicb represses expression of nr2e1.
ptpn11a activates grb2b/grb2a.
rasa3 inhibits kras group.
ppp2cb group (ppp2cb, 108929745 [PPP2C], 108934452 [PPP2C], 108938118 [PPP2C]) dephosphorylates ksr2 and braf.
ksr2 binds ywhaz group.
cnksr2 group (cnksr2, 108919963 [CNKSR2], 108923798 [CNKSR2], 108925326 [CNKSR2]) activates braf.
ipo7 activates mapk1/mapk3/108933025 [ERK].
xpo1b/xpo1a inhibits etv7/108942540 [ETV6_7].
siah1/siah2/108933949 [SIAH1] binds tbl1xr1a group (tbl1xr1a, 108920430 [TBL1], 108921663 [TBL1], 108930811 [TBL1]).
siah1/siah2/108933949 [SIAH1] activates ube2d2 group (ube2d2, ube2d4, ube2d2l, ube2d1b, 108920981 [UBE2D], 108923605 [UBE2D], 108932676 [UBE2D], 108934428 [UBE2D]).
frk phosphorylates dok2.
src/108936597 [SRC] phosphorylates dok2.
tec phosphorylates dok2.
rreb1a inhibits jun/108923530 [JUN]/114911311 [JUN].
jun/108923530 [JUN]/114911311 [JUN] induces expression of bmp4/108924036 [BMP4], pfn1 group (pfn1, pfn2, 108921729 [PFN], 108922859 [PFN]) and dusp10.
dusp10 inhibits mapk8a group (mapk8a, mapk8b, mapk10, mapk9, 108934371 [JNK]) by dephosphorylation.
mapk8a group phosphorylates jun/108923530 [JUN]/114911311 [JUN].
mapk8a group inhibits etv7/108942540 [ETV6_7] by phosphorylation.
etv7/108942540 [ETV6_7] represses expression of bmp4/108924036 [BMP4], pfn1 group and dusp10.
rac1/108933523 [RAC1] activates tnika/108927730 [TNIK] and map3k9.
tnika/108927730 [TNIK] phosphorylates map3k9 and map3k7.
tnika/108927730 [TNIK] binds traf6/108934700 [TRAF6].
traf6/108934700 [TRAF6] binds map3k7.
map3k7 phosphorylates map2k7 and 108940146 [MAP2K4]/114909201 [MAP2K4].
108940146 [MAP2K4]/114909201 [MAP2K4] phosphorylates mapk8a group.
map2k7 phosphorylates mapk8a group.
map3k9 phosphorylates map2k7.
ppm1ba/ppm1bb inhibits map3k9 and map3k7 by dephosphorylation.
cyld2 group (cyld2, cyldl, cyld3, cyld, 114911833 [CYLD]) activates traf6/108934700 [TRAF6].
tab2 binds traf6/108934700 [TRAF6] and map3k7.
map3k4 phosphorylates map2k3/108941534 [MAP2K3].
map2k3/108941534 [MAP2K3] phosphorylates mapk13 group (mapk13, mapk11, mapk12a, 108938227 [P38], 108939429 [P38]).
mapk13 group phosphorylates atf2/108928057 [ATF2].
mapk13 group indirectly induces expression of tbx2b/108921482 [TBX2].
atf2/108928057 [ATF2] induces expression of duox/108926713 [DUOX].
map3k5/108919179 [MAP3K5] phosphorylates map2k3/108941534 [MAP2K3].
map3k7 phosphorylates map2k3/108941534 [MAP2K3].
map3k9 phosphorylates map2k3/108941534 [MAP2K3].
bmp4/108924036 [BMP4] activates bmpr1bb/bmpr1ba.
bmpr1bb/bmpr1ba acts indirectly on mapk13 group.

Genes
108934700: TNF receptor-associated factor 6-like isoform X1 [K03175; EC 2.3.2.27]
traf6 (108942315): TNF receptor-associated factor 6 [K03175; EC 2.3.2.27]
etv7 (108939082): transcription factor ETV7-like [K03211]
108942540: LOW QUALITY PROTEIN: transcription factor ETV6-like [K03211]
rasa1b (108930023): Ras GTPase-activating protein 1 [K04352]
rasa1a (108938639): Ras GTPase-activating protein 1 [K04352]
egfra (108937670): epidermal growth factor receptor isoform X1 [K04361; EC 2.7.10.1]
grb2b (108937443): growth factor receptor-bound protein 2 isoform X1 [K04364]
grb2a (108939904): growth factor receptor-bound protein 2-like [K04364]
braf (108936526): serine\/threonine-protein kinase B-raf isoform X1 [K04365; EC 2.7.11.1]
map2k1 (108926724): dual specificity mitogen-activated protein kinase kinase 1 isoform X1 [K04368; EC 2.7.12.2]
mapk1 (108920146): mitogen-activated protein kinase 1 [K04371; EC 2.7.11.24]
108933025: mitogen-activated protein kinase 1 [K04371; EC 2.7.11.24]
mapk3 (108941664): mitogen-activated protein kinase 1-like [K04371; EC 2.7.11.24]
108929745: serine/threonine-protein phosphatase 2A catalytic subunit alpha isoform-like [K04382; EC 3.1.3.16]
ppp2cb (108929931): serine/threonine-protein phosphatase 2A catalytic subunit beta isoform [K04382; EC 3.1.3.16]
108934452: serine/threonine-protein phosphatase 2A catalytic subunit alpha isoform [K04382; EC 3.1.3.16]
108938118: serine/threonine-protein phosphatase 2A catalytic subunit beta isoform-like [K04382; EC 3.1.3.16]
108933523: ras-related C3 botulinum toxin substrate 1 [K04392]
rac1 (108940105): ras-related C3 botulinum toxin substrate 1 isoform X1 [K04392]
tab2 (108929403): TAK1-binding protein 2 [K04404]
map3k9 (108919475): mitogen-activated protein kinase kinase kinase 9 [K04417; EC 2.7.11.25]
108919179: mitogen-activated protein kinase kinase kinase 5-like isoform X1 [K04426; EC 2.7.11.25]
map3k5 (108929292): mitogen-activated protein kinase kinase kinase 5 isoform X1 [K04426; EC 2.7.11.25]
map3k7 (108929345): mitogen-activated protein kinase kinase kinase 7 isoform X1 [K04427; EC 2.7.11.25]
map3k4 (108942741): mitogen-activated protein kinase kinase kinase 4 isoform X1 [K04428; EC 2.7.11.25]
108940146: dual specificity mitogen-activated protein kinase kinase 4 isoform X1 [K04430; EC 2.7.12.2]
114909201: dual specificity mitogen-activated protein kinase kinase 4 isoform X1 [K04430; EC 2.7.12.2]
map2k7 (108939797): dual specificity mitogen-activated protein kinase kinase 7 isoform X1 [K04431; EC 2.7.12.2]
map2k3 (108923933): dual specificity mitogen-activated protein kinase kinase 3 [K04432; EC 2.7.12.2]
108941534: dual specificity mitogen-activated protein kinase kinase 6-like isoform X1 [K04432; EC 2.7.12.2]
mapk8a (108918109): mitogen-activated protein kinase 8 isoform X1 [K04440; EC 2.7.11.24]
mapk8b (108918907): mitogen-activated protein kinase 8B isoform X1 [K04440; EC 2.7.11.24]
108934371: mitogen-activated protein kinase 9-like isoform X1 [K04440; EC 2.7.11.24]
mapk10 (108935733): mitogen-activated protein kinase 10 isoform X1 [K04440; EC 2.7.11.24]
mapk9 (108936860): mitogen-activated protein kinase 9-like isoform X1 [K04440; EC 2.7.11.24]
mapk13 (108928253): mitogen-activated protein kinase 13-like [K04441; EC 2.7.11.24]
mapk11 (108931109): mitogen-activated protein kinase 11 [K04441; EC 2.7.11.24]
mapk12a (108931124): mitogen-activated protein kinase 12-like isoform X1 [K04441; EC 2.7.11.24]
108938227: mitogen-activated protein kinase 14A isoform X1 [K04441; EC 2.7.11.24]
108939429: mitogen-activated protein kinase 14A-like [K04441; EC 2.7.11.24]
108923530: transcription factor AP-1 [K04448]
jun (108935116): transcription factor AP-1 [K04448]
114911311: transcription factor AP-1 [K04448]
atf2 (108920372): cyclic AMP-dependent transcription factor ATF-2 isoform X1 [K04450]
108928057: cyclic AMP-dependent transcription factor ATF-2-like isoform X1 [K04450]
ppm1ba (108918089): protein phosphatase 1B [K04461; EC 3.1.3.16]
ppm1bb (108931550): protein phosphatase 1B [K04461; EC 3.1.3.16]
tle1 (108938435): transducin-like enhancer protein 1 isoform X1 [K04497]
siah1 (108918977): E3 ubiquitin-protein ligase SIAH1-like isoform X1 [K04506; EC 2.3.2.27]
siah2 (108932116): E3 ubiquitin-protein ligase SIAH2 [K04506; EC 2.3.2.27]
108933949: E3 ubiquitin-protein ligase SIAH1 [K04506; EC 2.3.2.27]
108920430: F-box-like\/WD repeat-containing protein TBL1X [K04508]
108921663: F-box-like\/WD repeat-containing protein TBL1XR1 [K04508]
108930811: F-box-like\/WD repeat-containing protein TBL1X [K04508]
tbl1xr1a (108937436): F-box-like\/WD repeat-containing protein TBL1XR1 [K04508]
sod2 (108920123): superoxide dismutase, Fe-Mn family [K04564; EC 1.15.1.1]
bmp4 (108919383): bone morphogenetic protein 4 [K04662]
108924036: bone morphogenetic protein 4-like [K04662]
108936597: proto-oncogene tyrosine-protein kinase Src-like [K05704; EC 2.7.10.2]
src (108939128): proto-oncogene tyrosine-protein kinase Src [K05704; EC 2.7.10.2]
pfn1 (108920217): profilin-1 [K05759]
108921729: profilin-2-like isoform X1 [K05759]
108922859: profilin-1-like [K05759]
pfn2 (108940627): profilin-2 isoform X1 [K05759]
shc1 (108925486): SHC-transforming protein 1 [K06279]
108920981: ubiquitin-conjugating enzyme E2 D2-like [K06689; EC 2.3.2.23]
ube2d2 (108923184): ubiquitin-conjugating enzyme E2 D2 [K06689; EC 2.3.2.23]
108923605: ubiquitin-conjugating enzyme E2 6-like isoform X1 [K06689; EC 2.3.2.23]
ube2d4 (108929513): ubiquitin-conjugating enzyme E2 D4 isoform X1 [K06689; EC 2.3.2.23]
ube2d2l (108930918): ubiquitin-conjugating enzyme E2 D2-like [K06689; EC 2.3.2.23]
108932676: ubiquitin-conjugating enzyme E2 D4-like isoform X1 [K06689; EC 2.3.2.23]
108934428: ubiquitin-conjugating enzyme E2 D2 [K06689; EC 2.3.2.23]
ube2d1b (108939552): ubiquitin-conjugating enzyme E2 D4-like [K06689; EC 2.3.2.23]
ptpn11a (108936064): tyrosine-protein phosphatase non-receptor type 11 [K07293; EC 3.1.3.48]
tec (108936632): tyrosine-protein kinase Tec [K07364; EC 2.7.10.2]
kras (108926679): GTPase KRas isoform X1 [K07827]
108933921: GTPase KRas-like [K07827]
108941738: GTPase HRas-like [K07827]
114909046: GTPase KRas-like [K07827]
nr2e1 (108920393): nuclear receptor subfamily 2 group E member 1 [K08545]
cyld2 (108926381): ubiquitin carboxyl-terminal hydrolase CYLD-like [K08601; EC 3.4.19.12]
cyldl (108927465): ubiquitin carboxyl-terminal hydrolase CYLD-like [K08601; EC 3.4.19.12]
cyld3 (108930644): ubiquitin carboxyl-terminal hydrolase CYLD-like [K08601; EC 3.4.19.12]
cyld (108932976): ubiquitin carboxyl-terminal hydrolase CYLD isoform X1 [K08601; EC 3.4.19.12]
114911833: ubiquitin carboxyl-terminal hydrolase CYLD-like [K08601; EC 3.4.19.12]
108927730: TRAF2 and NCK-interacting protein kinase-like isoform X1 [K08840; EC 2.7.11.1]
tnika (108935125): TRAF2 and NCK-interacting protein kinase isoform X1 [K08840; EC 2.7.11.1]
frk (108929355): tyrosine-protein kinase FRK [K08892; EC 2.7.10.2]
108921482: T-box protein 2 [K10176]
tbx2b (108932121): T-box protein 2 [K10176]
rasa3 (108938234): Ras GTPase-activating protein 3 [K12380]
108926713: dual oxidase 1-like [K13411; EC 1.6.3.1, 1.11.1.-]
duox (108931140): dual oxidase 1-like isoform X1 [K13411; EC 1.6.3.1, 1.11.1.-]
bmpr1bb (108934995): bone morphogenetic protein receptor type-1B-like isoform X1 [K13578; EC 2.7.11.30]
bmpr1ba (108938076): bone morphogenetic protein receptor type-1B isoform X1 [K13578; EC 2.7.11.30]
xpo1b (108927150): exportin-1 isoform X1 [K14290]
xpo1a (108933781): exportin-1-like [K14290]
ywhaz (108919307): 14-3-3 protein zeta/delta-like [K16197]
ywhaqb (108923223): 14-3-3 protein zeta-like [K16197]
ywhaba (108928396): 14-3-3 protein beta/alpha-1 [K16197]
ywhaqa (108929325): 14-3-3 protein theta-like [K16197]
108930462: 14-3-3 protein beta/alpha-A [K16197]
108940674: 14-3-3 protein zeta-like [K16197]
108919963: connector enhancer of kinase suppressor of ras 2-like [K17536]
108923798: connector enhancer of kinase suppressor of ras 2-like isoform X1 [K17536]
108925326: connector enhancer of kinase suppressor of ras 2-like [K17536]
cnksr2 (108939539): connector enhancer of kinase suppressor of ras 2 isoform X1 [K17536]
ksr2 (108927300): kinase suppressor of Ras 2 isoform X1 [K18529; EC 2.7.11.1]
rreb1a (108942350): ras-responsive element-binding protein 1-like [K20210]
dusp10 (108929417): dual specificity protein phosphatase 10 [K20216; EC 3.1.3.16, 3.1.3.48]
ipo7 (108940421): importin-7 [K20223]
cicb (108922116): capicua transcriptional repressor [K20225]
dok2 (108929484): docking protein 2 [K20234]
